NAD(+) biosynthesis in Saccharopolyspora flava

Class: Cofactor biosynthesis. Proteins placed by automatic annotation (unreviewed entries).

Sub-pathway: iminoaspartate from L-aspartate (oxidase route)
Step 1 of 1: L-aspartate oxidase (EC 1.4.3.16). Genes: SAMN05660874_00314 (A0A1I6NZZ6)
  L-aspartate + O2 = iminosuccinate + H2O2 [RHEA:25876]

Sub-pathway: nicotinate D-ribonucleotide from nicotinate
Step 1 of 1: nicotinate phosphoribosyltransferase (EC 6.3.4.21). Genes: SAMN05660874_01445 (A0A1I6QHA8)
  5-phospho-alpha-D-ribose 1-diphosphate + nicotinate + ATP + H2O = nicotinate beta-D-ribonucleotide + ADP + phosphate + diphosphate [RHEA:36163]

Sub-pathway: quinolinate from L-kynurenine
Step 2 of 3: kynureninase (EC 3.7.1.3). Genes: kynU (SAMN05660874_01027, A0A1I6PR01)
  3-hydroxy-L-kynurenine + H2O = 3-hydroxyanthranilate + L-alanine + H(+) [RHEA:25143]
  L-kynurenine + H2O = anthranilate + L-alanine + H(+) [RHEA:16813]

Sub-pathway: nicotinate D-ribonucleotide from quinolinate
Step 1 of 1: nicotinate-nucleotide diphosphorylase (carboxylating) (EC 2.4.2.19). Genes: SAMN05660874_00313 (A0A1I6NZY1)
  nicotinate beta-D-ribonucleotide + CO2 + diphosphate = quinolinate + 5-phospho-alpha-D-ribose 1-diphosphate + 2 H(+) [RHEA:12733]

Sub-pathway: deamido-NAD(+) from nicotinate D-ribonucleotide
Step 1 of 1: nicotinate-nucleotide adenylyltransferase (EC 2.7.7.18). Genes: nadD (SAMN05660874_04375, A0A1I6TXB3)
  nicotinate beta-D-ribonucleotide + ATP + H(+) = deamido-NAD(+) + diphosphate [RHEA:22860]

Sub-pathway: NAD(+) from deamido-NAD(+) (L-Gln route)
Step 1 of 1: NAD(+) synthase (glutamine-hydrolyzing) (EC 6.3.5.1). Genes: nadE (SAMN05660874_04192, A0A1I6TSU0)
  deamido-NAD(+) + L-glutamine + ATP + H2O = L-glutamate + AMP + diphosphate + NAD(+) + H(+) [RHEA:24384]

Not placed at a step:
Other members. Genes: SAMN05660874_00315 (A0A1I6P005)
